Bacterial secretion system - Corynebacterium maris
KEGG pathway cmd03070
Organism: Corynebacterium maris (Prokaryotes > Bacteria > Actinomycetota > Corynebacterium)
Derived from the reference map by orthology, which does not show that the pathway is active here.
Class: Environmental Information Processing > Membrane transport

## Genes
- secD (B841_07400): preprotein translocase subunit SecD [K03072]
- secF (B841_07395): preprotein translocase subunit SecF [K03074]
- secE (B841_02315): preprotein translocase subunit SecE [K03073]
- secG (B841_07080): preprotein translocase subunit SecG [K03075]
- secY (B841_02640): preprotein translocase subunit SecY [K03076]
- B841_07405: preprotein translocase subunit YajC-like protein [K03210]
- B841_12200: inner membrane protein translocase component YidC [K03217]
- B841_12775: inner membrane protein translocase component YidC [K03217]
- B841_03505: preprotein translocase subunit SecA [K03070; EC 7.4.2.8]
- B841_06595: preprotein translocase subunit SecA [K03070; EC 7.4.2.8]
- B841_08345: signal recognition particle-docking protein FtsY [K03110]
- B841_08300: signal recognition particle protein [K03106; EC 3.6.5.4]
- B841_06790: Sec-independent protein translocase [K03116]
- B841_05330: sec-independent translocase [K03117]
- B841_06785: Sec-independent protein translocase protein tatC [K03118]
